XMP biosynthesis via de novo pathway in Sulfurihydrogenibium azorense Az-Fu1

Class: Purine metabolism. Proteins placed by automatic annotation (unreviewed entries).

Sub-pathway: XMP from IMP
Step 1 of 1: IMP dehydrogenase (EC 1.1.1.205). Genes: guaB (SULAZ_0484, C1DTN9)
  IMP + NAD(+) + H2O = XMP + NADH + H(+) [RHEA:11708]
